Organism: Jeotgalicoccus saudimassiliensis. Proteins placed by automatic annotation (unreviewed entries).

Sub-pathway: D-ribose 5-phosphate from beta-D-ribopyranose
Step 2 of 2: ribokinase (EC 2.7.1.15). Genes: rbsK (BN1048_02116, A0A078MBB0)
  D-ribose + ATP = D-ribose 5-phosphate + ADP + H(+) [RHEA:13697]

Pathway: D-ribose degradation (carbohydrate metabolism) in Jeotgalicoccus saudimassiliensis.
